CTP biosynthesis via salvage pathway in Gracilibacillus halophilus YIM-C55.5

Class: Pyrimidine metabolism. Proteins placed by automatic annotation (unreviewed entries).

Sub-pathway: CTP from cytidine
Step 1 of 3: uridine/cytidine kinase (EC 2.7.1.48). Genes: udk (J416_06333, N4WNB5)
  uridine + ATP = UMP + ADP + H(+) [RHEA:16825]
  cytidine + ATP = CMP + ADP + H(+) [RHEA:24674]
